# Protein translocation > chloroplast > outer envelope TOC translocation system > preprotein receptor (Toc64-III)

Organism: Brassica oleracea
Source: MapMan bin assignment (PLAZA 5.0)

Genes assigned to this bin (2):
- BolC3t17222H
- BolC6t35435H

Identifier: 23.1.2.4
Parent bin: Protein translocation > chloroplast > outer envelope TOC translocation system
